# O-Antigen nucleotide sugar biosynthesis - Companilactobacillus ginsenosidimutans
KEGG pathway lgn00541
Organism: Companilactobacillus ginsenosidimutans (Prokaryotes > Bacteria > Bacilli > Companilactobacillus)
Derived from the reference map by orthology, which does not show that the pathway is active here.
Class: Metabolism > Glycan biosynthesis and metabolism

Reactions
  UDP-N-acetyl-alpha-D-glucosamine <=> UDP-N-acetyl-D-mannosamine (R00420, EC 5.1.3.14). Catalysed by UDP-N-acetylglucosamine 2-epimerase (non-hydrolysing): ABM34_11625.
  D-Glucose 1-phosphate <=> UDP-glucose. UTP + D-Glucose 1-phosphate <=> Diphosphate + UDP-glucose (R00289, EC 2.7.7.9). Catalysed by UTP--glucose-1-phosphate uridylyltransferase: ABM34_11660.
  N-Acetyl-alpha-D-glucosamine 1-phosphate => UDP-N-acetyl-alpha-D-glucosamine. UTP + N-Acetyl-alpha-D-glucosamine 1-phosphate <=> Diphosphate + UDP-N-acetyl-alpha-D-glucosamine (R00416, EC 2.7.7.23). Catalysed by bifunctional UDP-N-acetylglucosamine pyrophosphorylase / glucosamine-1-phosphate N-acetyltransferase: ABM34_05715.

Other genes on the map
  ABM34_05915: UDP-glucose 4-epimerase [K01784; EC 5.1.3.2]
  ABM34_07480: UDP-galactopyranose mutase [K01854; EC 5.4.99.9]
  ABM34_04965: mannose-6-phosphate isomerase [K01809; EC 5.3.1.8]
